Glutathione metabolism in Notiomystis cincta

Class: Sulfur metabolism. Proteins placed by automatic annotation (unreviewed entries).

Member: gamma-glutamyltransferase (EC 2.3.2.2); glutathione gamma-glutamate hydrolase (EC 3.4.19.13). Genes: Ggt1 (NOTCIN_R10456, A0A7K6VFJ6), Ggt5 (NOTCIN_R13560, A0A7K6VFK1)
  an N-terminal (5-L-glutamyl)-[peptide] + an alpha-amino acid = 5-L-glutamyl amino acid + an N-terminal L-alpha-aminoacyl-[peptide] [RHEA:23904]
  an S-substituted glutathione + H2O = an S-substituted L-cysteinylglycine + L-glutamate [RHEA:59468]
  glutathione + H2O = L-cysteinylglycine + L-glutamate [RHEA:28807]
